# Lysosome - Paraburkholderia ginsengisoli
KEGG pathway pgis04142
Organism: Paraburkholderia ginsengisoli (Prokaryotes > Bacteria > Betaproteobacteria > Paraburkholderia)
Projected from a reference pathway through KEGG orthologs, so not all of it need apply to this organism.
Class: Cellular Processes > Transport and catabolism

Lysosomes are membrane-delimited organelles in animal cells serving as the cell's main digestive compartment to which all sorts of macromolecules are delivered for degradation. They contain more than 40 hydrolases in an acidic environment (pH of about 5). After synthesis in the ER, lysosomal enzymes are decorated with mannose-6-phosphate residues, which are recognized by mannose-6-phosphate receptors in the trans-Golgi network. They are packaged into clathrin-coated vesicles and are transported to late endosomes. Substances for digestion are acquired by the lysosomes via a series of processes including endocytosis, phagocytosis, and autophagy.

Genes:
- I6I06_05365: glycoside hydrolase family 2 protein [K01192; EC 3.2.1.25]
- I6I06_20230: glycoside hydrolase family 2 protein [K01192; EC 3.2.1.25]
- I6I06_25670: formylglycine-generating enzyme family protein [K13444; EC 1.8.3.7]
